Gut microbiome atlas model msp_1994: Aminoacyl-tRNA biosynthesis
Organism: unclassified Prevotella (metagenomic species pangenome msp_1994)
14 reactions.
The model file names no subsystems; reactions are grouped by the subsystem or pathway that their identifiers have in BiGG, VMH, KEGG or MetaCyc, so a group may be only a fragment of its pathway.

1. L-Alanine:tRNA(Ala) ligase (AMP-forming) (rxn06300), EC 6.1.1.7
   ATP + L-Alanine + H+ + tRNA(Ala) → PPi + AMP + L-Alanyl-tRNA  (cytosol)

2. L-Asparagine:tRNA(Asn) ligase (AMP-forming) (rxn06434), EC 6.1.1.22
   ATP + H+ + L-Asparagine + tRNA(Asn) → PPi + AMP + Asn-tRNA(Asn)  (cytosol)

3. L-Cysteine:tRNA(Cys) ligase (AMP-forming) (rxn06435), EC 6.1.1.16
   ATP + H+ + L-Cysteine + tRNA(Cys) → PPi + AMP + L-Cysteinyl-tRNA(Cys)  (cytosol)

4. L-Glutamine:tRNA(Gln) ligase (AMP-forming) (rxn06437), EC 6.1.1.18
   ATP + L-Glutamine + H+ + tRNA(Gln) → PPi + AMP + Gln-tRNA(Gln)  (cytosol)

5. L-Histidine:tRNA(His) ligase (AMP-forming) (rxn06439), EC 6.1.1.21
   ATP + H+ + L-Histidine + tRNA(His) → PPi + AMP + L-Histidyl-tRNA(His)  (cytosol)

6. L-Isoleucine:tRNA(Ile) ligase (AMP-forming) (rxn06440), EC 6.1.1.5
   ATP + H+ + L-Isoleucine + tRNA(Ile) → PPi + AMP + L-Isoleucyl-tRNA(Ile)  (cytosol)

7. L-Leucine:tRNA(Leu) ligase (AMP-forming) (rxn06441), EC 6.1.1.4
   ATP + H+ + L-Leucine + tRNA(Leu) → PPi + AMP + L-Leucyl-tRNA  (cytosol)

8. L-Methionine:tRNAMet ligase (AMP-forming) (rxn06443), EC 6.1.1.10
   ATP + L-Methionine + H+ + tRNA(Met) → PPi + AMP + L-Methionyl-tRNA  (cytosol)

9. L-Phenylalanine:tRNA(Ala) ligase (AMP-forming) (rxn06444), EC 6.1.1.20
   ATP + L-Phenylalanine + H+ + tRNA(Phe) → PPi + AMP + L-Phenylalanyl-tRNA(Phe)  (cytosol)

10. L-Proline:tRNA(Pro) ligase (AMP-forming) (rxn06445), EC 6.1.1.15
   ATP + H+ + L-Proline + tRNA(Pro) → PPi + AMP + L-Prolyl-tRNA(Pro)  (cytosol)

11. L-Serine:tRNA(Ser) ligase (AMP-forming) (rxn06446), EC 6.1.1.11
   ATP + L-Serine + tRNA(Ser) → PPi + AMP + L-Seryl-tRNA(Ser)  (cytosol)

12. L-Threonine:tRNA(Thr) ligase (AMP-forming) (rxn06447), EC 6.1.1.3
   ATP + L-Threonine + tRNA(Thr) → PPi + AMP + L-Threonyl-tRNA(Thr)  (cytosol)

13. L-Valine:tRNAVal ligase (AMP-forming) (rxn06449), EC 6.1.1.9
   ATP + H+ + L-Valine + tRNA(Val) → PPi + AMP + L-Valyl-tRNA(Val)  (cytosol)

14. L-Aspartate:tRNA(Asp) ligase (AMP-forming) (rxn06936), EC 6.1.1.12, 6.1.1.23
   ATP + L-Aspartate + H+ + tRNA(Asp) → PPi + AMP + L-Aspartyl-tRNA(Asp)  (cytosol)